One subsystem of 16bestgem Pylaiella littoralis, a genome-scale metabolic model of Pylaiella littoralis: 5 reactions and 27 genes.

1. 2-Phospho-D-glycerate hydro-lyase
   2-phospho-D-glycerate <-> phosphoenolpyruvate + H2O  (cytosol)
   Genes: (P_littoralis_Contig81_51_2) or (P_littoralis_Contig34_37_2) or (P_littoralis_Contig8_173_1) or (P_littoralis_Contig5_199_3)

2. ATP:pyruvate O2-phosphotransferase
   H+ + phosphoenolpyruvate + ADP -> pyruvate + ATP  (cytosol)
   Genes: (P_littoralis_Contig34_44_1) or (P_littoralis_Contig7_219_1) or (P_littoralis_Contig88_30_1) or (P_littoralis_Contig316_29_1) or (P_littoralis_Contig6_126_2)

3. 2-Phospho-D-glycerate 2,3-phosphomutase
   2-phospho-D-glycerate <-> 3-phospho-D-glycerate  (cytosol)
   Genes: (P_littoralis_Contig370_25_1 and P_littoralis_Contig370_22_2) or (P_littoralis_Contig520_6_2) or (P_littoralis_Contig680_42_1 and P_littoralis_Contig79_120_1) or (P_littoralis_Contig637_18_2) or (P_littoralis_Contig276_69_1) or (P_littoralis_Contig680_42_1) or (P_littoralis_Contig144_104_1) or (P_littoralis_Contig6_239_2) or (P_littoralis_Contig483_41_6) or (P_littoralis_Contig224_76_1) or (P_littoralis_Contig125_62_1)

4. D-Glucono-1,5-lactone lactonohydrolase
   D-glucono-1,5-lactone + H2O -> H+ + D-gluconate  (cytosol)
   Genes: (P_littoralis_Contig612_16_1) or (P_littoralis_Contig131_28_4) or (P_littoralis_Contig234_6_5) or (P_littoralis_Contig167_31_1) or (P_littoralis_Contig1260_1_1)

5. 2-dehydro-3-deoxy-D-gluconate-6-phosphate
   2-dehydro-3-deoxy-D-gluconate 6-phosphate -> pyruvate + D-glyceraldehyde 3-phosphate  (cytosol)
   Genes: P_littoralis_Contig314_3_2

Subsystem: Entner-Doudoroff pathway III (semi-phosphorylative)